A KEGG organism pathway
Organism: Candidatus Ornithobacterium hominis (Prokaryotes > Bacteria > Bacteroidota > Ornithobacterium)
Genes are placed on KEGG's reference pathway by orthology. The organism may not use every step.
Only part of this genome's gene assignments is listed here.

[Reaction sequence 1 (genes listed for only part of it)]
Step 1: UDP => dUDP. dUDP + Thioredoxin disulfide + H2O <=> Thioredoxin + UDP (R02018, EC 1.17.4.1). Catalysed by ribonucleoside-diphosphate reductase alpha chain: MSHRCOH1_02525; ribonucleoside-diphosphate reductase beta chain: MSHRCOH1_02515.
Step 2: dUDP <=> dUTP. Reaction R02331.
Step 3: dUTP => dUMP. dUTP + H2O <=> dUMP + Diphosphate (R02100, EC 3.6.1.23). Catalysed by dUTP diphosphatase: dut (MSHRCOH1_00680).
Step 4: dUMP => dTMP. dUMP + 5,10-Methylenetetrahydrofolate <=> Dihydrofolate + dTMP (R02101, EC 2.1.1.45). Catalysed by thymidylate synthase: MSHRCOH1_02115.
Step 5: dTMP => dTDP. Reaction R02094.
Step 6: dTDP <=> dTTP. Reaction R02093.

[Further reactions]
- (S)-Dihydroorotate <=> Orotate. (S)-Dihydroorotate + Fumarate <=> Orotate + Succinate (R01867, EC 1.3.98.1). Catalysed by dihydroorotate dehydrogenase (fumarate): MSHRCOH1_00970.
- UMP <=> UDP. ATP + UMP <=> ADP + UDP (R00158, EC 2.7.4.22). Catalysed by uridylate kinase: pyrH (MSHRCOH1_05985).
- Uracil => UMP. UMP + Diphosphate <=> Uracil + 5-Phospho-alpha-D-ribose 1-diphosphate (R00966, EC 2.4.2.9). Catalysed by uracil phosphoribosyltransferase: upp (MSHRCOH1_07225).
- UMP => Uridine. UMP + H2O <=> Uridine + Orthophosphate (R00963, EC 3.1.3.5). Catalysed by 5'/3'-nucleotidase: surE (MSHRCOH1_08825).
- Uridine => UMP. ATP + Uridine <=> ADP + UMP (R00964, EC 2.7.1.48). Catalysed by uridine kinase: udk (MSHRCOH1_04155).
- Uridine => UMP. UTP + Uridine <=> UDP + UMP (R00967). Catalysed by uridine kinase: udk.
- Uridine => UMP. GTP + Uridine <=> GDP + UMP (R00968, EC 2.7.1.48). Catalysed by uridine kinase: udk.
- Uridine => UMP. ITP + Uridine <=> IDP + UMP (R00970). Catalysed by uridine kinase: udk.
- Uridine <=> Uracil. Uridine + Orthophosphate <=> Uracil + alpha-D-Ribose 1-phosphate (R01876, EC 2.4.2.3). Catalysed by uridine phosphorylase: MSHRCOH1_07220.
- Uridine => UMP. dGTP + Uridine <=> dGDP + UMP (R01880). Catalysed by uridine kinase: udk.
- Uridine => UMP. dTTP + Uridine <=> dTDP + UMP (R02097). Catalysed by uridine kinase: udk.
- Uridine => UMP. dCTP + Uridine <=> dCDP + UMP (R02327). Catalysed by uridine kinase: udk.
- Uridine => UMP. dUTP + Uridine <=> dUDP + UMP (R02332). Catalysed by uridine kinase: udk.
- dUMP => Deoxyuridine. dUMP + H2O <=> Deoxyuridine + Orthophosphate (R02102, EC 3.1.3.5). Catalysed by 5'/3'-nucleotidase: surE.
- Deoxyuridine <=> Uracil. Deoxyuridine + Orthophosphate <=> Uracil + 2-Deoxy-D-ribose 1-phosphate (R02484, EC 2.4.2.3). Catalysed by uridine phosphorylase: MSHRCOH1_07220.
- dTMP => Thymidine. dTMP + H2O <=> Thymidine + Orthophosphate (R01569, EC 3.1.3.5). Catalysed by 5'/3'-nucleotidase: surE.
- Cytosine => Uracil. Cytosine + H2O <=> Uracil + Ammonia (R00974, EC 3.5.4.1). Catalysed by cytosine/creatinine deaminase: ssnA (MSHRCOH1_06105).
- Cytidine => CMP. ATP + Cytidine <=> ADP + CMP (R00513, EC 2.7.1.48). Catalysed by uridine kinase: udk.
- CMP => Cytidine. CMP + H2O <=> Cytidine + Orthophosphate (R00511, EC 3.1.3.5). Catalysed by 5'/3'-nucleotidase: surE.
- Cytidine => CMP. UTP + Cytidine <=> UDP + CMP (R00516). Catalysed by uridine kinase: udk.
- CMP <=> CDP. ATP + CMP <=> ADP + CDP (R00512, EC 2.7.4.25). Catalysed by CMP/dCMP kinase: cmk (MSHRCOH1_07320).
- CDP => dCDP. dCDP + Thioredoxin disulfide + H2O <=> Thioredoxin + CDP (R02024, EC 1.17.4.1). Catalysed by ribonucleoside-diphosphate reductase alpha chain: MSHRCOH1_02525; ribonucleoside-diphosphate reductase beta chain: MSHRCOH1_02515.
- dCMP => dUMP. dCMP + H2O <=> dUMP + Ammonia (R01663, EC 3.5.4.12). Catalysed by dCMP deaminase: ribD (MSHRCOH1_01715).
- dCMP => Deoxycytidine. dCMP + H2O <=> Deoxycytidine + Orthophosphate (R01664, EC 3.1.3.5). Catalysed by 5'/3'-nucleotidase: surE.
- dCMP <=> dCDP. ATP + dCMP <=> ADP + dCDP (R01665, EC 2.7.4.25). Catalysed by CMP/dCMP kinase: cmk.
- Deoxycytidine => Deoxyuridine. Deoxycytidine + H2O <=> Deoxyuridine + Ammonia (R02485, EC 3.5.4.5). Catalysed by cytidine deaminase: cdd (MSHRCOH1_08030).
- Cytidine => CMP. GTP + Cytidine <=> GDP + CMP (R00517, EC 2.7.1.48). Catalysed by uridine kinase: udk.
- Cytidine => CMP. dATP + Cytidine <=> dADP + CMP (R01548). Catalysed by uridine kinase: udk.
- Cytidine => Uridine. Cytidine + H2O <=> Uridine + Ammonia (R01878, EC 3.5.4.5). Catalysed by cytidine deaminase: cdd.
- Cytidine => CMP. dGTP + Cytidine <=> dGDP + CMP (R02091). Catalysed by uridine kinase: udk.
- Cytidine => CMP. dCTP + Cytidine <=> dCDP + CMP (R02371). Catalysed by uridine kinase: udk.
- Cytidine => CMP. dUTP + Cytidine <=> dUDP + CMP (R02372). Catalysed by uridine kinase: udk.
- 5-Methylcytosine => Thymine. 5-Methylcytosine + H2O <=> Thymine + Ammonia (R01411, EC 3.5.4.1). Catalysed by cytosine/creatinine deaminase: ssnA.
- 3'-UMP => Uridine. 3'-UMP + H2O <=> Uridine + Orthophosphate (R01877, EC 3.1.3.6). Catalysed by 5'/3'-nucleotidase: surE.
- 3'-CMP => Cytidine. 3'-CMP + H2O <=> Cytidine + Orthophosphate (R02370, EC 3.1.3.6). Catalysed by 5'/3'-nucleotidase: surE.

The pathway described above: Pyrimidine metabolism - Candidatus Ornithobacterium hominis
KEGG pathway ohm00240
Class: Metabolism > Nucleotide metabolism
